Organism: Bombycilla garrulus. Proteins placed by automatic annotation (unreviewed entries).

Sub-pathway: CTP from UDP
Step 2 of 2: CTP synthase (glutamine hydrolyzing) (EC 6.3.4.2). Genes: Ctps2 (BOMGAR_R00698, A0A7L1MEP8), Ctps1 (BOMGAR_R13979, A0A7L1MIH8)
  UTP + L-glutamine + ATP + H2O = CTP + L-glutamate + ADP + phosphate + 2 H(+) [RHEA:26426]

Pathway: CTP biosynthesis via de novo pathway (pyrimidine metabolism) in Bombycilla garrulus.
